Pentose phosphate pathway in Micromonospora sediminicola DSM 45794
Subsystem of EMBL GEMs Micromonospora sediminicola DSM 45794, a genome-scale metabolic model of Micromonospora sediminicola DSM 45794. It holds 9 reactions and 12 genes.
The model file names no subsystems; reactions are grouped by the subsystem or pathway that their identifiers have in BiGG, VMH, KEGG or MetaCyc, so a group may be only a fragment of its pathway.

1. 2-dehydro-3-deoxy-phosphogluconate aldolase, EC 4.1.2.55
   2-Dehydro-3-deoxy-D-gluconate 6-phosphate => Glyceraldehyde 3-phosphate + Pyruvate  (cytosol)
   Genes: WP_091574091.1

2. Transaldolase, EC 2.2.1.2
   Glyceraldehyde 3-phosphate + Sedoheptulose 7-phosphate <=> D-Erythrose 4-phosphate + D-Fructose 6-phosphate  (cytosol)
   Genes: WP_091577232.1

3. Transketolase, EC 2.2.1.1
   D-Erythrose 4-phosphate + D-Xylulose 5-phosphate <=> D-Fructose 6-phosphate + Glyceraldehyde 3-phosphate  (cytosol)
   Genes: WP_091573407.1 or WP_091574315.1 or (WP_091574315.1 and WP_091576801.1)

4. Transketolase, EC 2.2.1.1
   Alpha-D-Ribose 5-phosphate + D-Xylulose 5-phosphate <=> Glyceraldehyde 3-phosphate + Sedoheptulose 7-phosphate  (cytosol)
   Genes: WP_091573407.1 or WP_091574315.1 or (WP_091574315.1 and WP_091576801.1)

5. Glucose 6-phosphate dehydrogenase, EC 1.1.1.49
   D-Glucose 6-phosphate + NADP+ <=> 6-phospho-D-glucono-1,5-lactone + H+ + NADPH  (cytosol)
   Genes: WP_091573405.1

6. 6-phosphogluconolactonase, EC 3.1.1.31
   6-phospho-D-glucono-1,5-lactone + H2O => 6-Phospho-D-gluconate + H+  (cytosol)
   Genes: WP_091571428.1 or WP_091573403.1

7. Phosphogluconate dehydrogenase, EC 1.1.1.44
   6-Phospho-D-gluconate + NADP+ => CO2 + NADPH + D-Ribulose 5-phosphate  (cytosol)
   Genes: WP_091567627.1 or WP_091572094.1

8. Ribulose 5-phosphate 3-epimerase, EC 5.1.3.1
   D-Ribulose 5-phosphate <=> D-Xylulose 5-phosphate  (cytosol)
   Genes: WP_091577996.1

9. Ribose-5-phosphate isomerase, EC 5.3.1.6
   Alpha-D-Ribose 5-phosphate <=> D-Ribulose 5-phosphate  (cytosol)
   Genes: WP_091571788.1